Mitochondrial fatty acid beta-oxidation in Drymodes brunneopygia

Class: Lipid metabolism. Proteins placed by automatic annotation (unreviewed entries).

Member: medium-chain acyl-CoA dehydrogenase (EC 1.3.8.7). Genes: Acadm_1 (DRYBRU_R04154, A0A7L3KKK5)
  hexanoyl-CoA + oxidized [electron-transfer flavoprotein] + H(+) = (2E)-hexenoyl-CoA + reduced [electron-transfer flavoprotein] [RHEA:43464]
  tetradecanoyl-CoA + oxidized [electron-transfer flavoprotein] + H(+) = (2E)-tetradecenoyl-CoA + reduced [electron-transfer flavoprotein] [RHEA:47316]
  oxidized [electron-transfer flavoprotein] + hexadecanoyl-CoA + H(+) = (2E)-hexadecenoyl-CoA + reduced [electron-transfer flavoprotein] [RHEA:43448]
  dodecanoyl-CoA + oxidized [electron-transfer flavoprotein] + H(+) = (2E)-dodecenoyl-CoA + reduced [electron-transfer flavoprotein] [RHEA:47296]
  a medium-chain 2,3-saturated fatty acyl-CoA + oxidized [electron-transfer flavoprotein] + H(+) = a medium-chain (2E)-enoyl-CoA + reduced [electron-transfer flavoprotein] [RHEA:14477]
  pentanoyl-CoA + oxidized [electron-transfer flavoprotein] + H(+) = (2E)-pentenoyl-CoA + reduced [electron-transfer flavoprotein] [RHEA:43456]
  decanoyl-CoA + oxidized [electron-transfer flavoprotein] + H(+) = (2E)-decenoyl-CoA + reduced [electron-transfer flavoprotein] [RHEA:48176]
  octanoyl-CoA + oxidized [electron-transfer flavoprotein] + H(+) = (2E)-octenoyl-CoA + reduced [electron-transfer flavoprotein] [RHEA:48180]
Member: long-chain-acyl-CoA dehydrogenase (EC 1.3.8.8). Genes: Acadl (DRYBRU_R11819, A0A7L3K7H2)
  hexanoyl-CoA + oxidized [electron-transfer flavoprotein] + H(+) = (2E)-hexenoyl-CoA + reduced [electron-transfer flavoprotein] [RHEA:43464]
  tetradecanoyl-CoA + oxidized [electron-transfer flavoprotein] + H(+) = (2E)-tetradecenoyl-CoA + reduced [electron-transfer flavoprotein] [RHEA:47316]
  oxidized [electron-transfer flavoprotein] + hexadecanoyl-CoA + H(+) = (2E)-hexadecenoyl-CoA + reduced [electron-transfer flavoprotein] [RHEA:43448]
  dodecanoyl-CoA + oxidized [electron-transfer flavoprotein] + H(+) = (2E)-dodecenoyl-CoA + reduced [electron-transfer flavoprotein] [RHEA:47296]
  decanoyl-CoA + oxidized [electron-transfer flavoprotein] + H(+) = (2E)-decenoyl-CoA + reduced [electron-transfer flavoprotein] [RHEA:48176]
  octanoyl-CoA + oxidized [electron-transfer flavoprotein] + H(+) = (2E)-octenoyl-CoA + reduced [electron-transfer flavoprotein] [RHEA:48180]
  oxidized [electron-transfer flavoprotein] + (9Z)-octadecenoyl-CoA + H(+) = (2E,9Z)-octadecadienoyl-CoA + reduced [electron-transfer flavoprotein] [RHEA:47300]
  octadecanoyl-CoA + oxidized [electron-transfer flavoprotein] + H(+) = (2E)-octadecenoyl-CoA + reduced [electron-transfer flavoprotein] [RHEA:47240]
  eicosanoyl-CoA + oxidized [electron-transfer flavoprotein] + H(+) = (2E)-eicosenoyl-CoA + reduced [electron-transfer flavoprotein] [RHEA:47236]
  a long-chain 2,3-saturated fatty acyl-CoA + oxidized [electron-transfer flavoprotein] + H(+) = a long-chain (2E)-enoyl-CoA + reduced [electron-transfer flavoprotein] [RHEA:17721]
  (5Z)-tetradecenoyl-CoA + oxidized [electron-transfer flavoprotein] + H(+) = (2E,5Z)-tetradecadienoyl-CoA + reduced [electron-transfer flavoprotein] [RHEA:47448]
  docosanoyl-CoA + oxidized [electron-transfer flavoprotein] + H(+) = (2E)-docosenoyl-CoA + reduced [electron-transfer flavoprotein] [RHEA:47228]
  tetracosanoyl-CoA + oxidized [electron-transfer flavoprotein] + H(+) = (2E)-tetracosenoyl-CoA + reduced [electron-transfer flavoprotein] [RHEA:47232]
